Pathway: MAPK signaling pathway - fly - Odobenus rosmarus divergens (Pacific walrus)
KEGG pathway oro04013
Organism: Odobenus rosmarus divergens (Pacific walrus) (Eukaryotes > Animals > Mammals > Carnivora)
Projected from a reference pathway through KEGG orthologs, so not all of it need apply to this organism.
Class: Environmental Information Processing > Signal transduction

The mitogen-activated protein kinase (MAPK) signaling cascades that are highly conserved from yeast to mammals use protein phosphorylation to convey signals intracellularly, and play a crucial role in mitosis, apoptosis, motility and metabolism. In fruit fly, three major classes of MAPK pathways have been distinguished with little or no redundancy, including extracellular signal-regulated kinase (ERK) / Rolled, c-Jun N-terminal kinase (JNK) / Bsk, and p38 kinase. Signals from growth factors or mitogens are dominantly transduced by the ERK pathway, whereas the JNK and p38 pathways are activated mostly by environmental stresses. The MAPK signaling cascades are typically linked to regulation of gene expression, because transcription factors are often the targets of regulatory phosphorylation events.

## Interactions and regulation (reference wiring, genes placed by orthology)
- Key: -> activation, -| inhibition, => induced expression, =| repressed expression, --- binding, -+- dissociation, ..> indirect effect, -/- lost interaction, ... state change.
- EGFR -> SHC1
- SHC1 -> SOS1/SOS2
- SOS1/SOS2 -> KRAS
- KRAS -> BRAF
- BRAF --- YWHAQ/YWHAB/YWHAZ
- BRAF phosphorylates MAP2K1
- MAP2K1 phosphorylates MAPK1/MAPK3
- MAPK1/MAPK3 -| CIC; TLE1 group (TLE1, TLE3, TLE4, TLE2, TLE6, 101377915 [GRO]); ETV6/ETV7 (phosphorylation)
- MAPK1/MAPK3 phosphorylates ETS1
- ETS1 => PROX1
- TLE1 group =| NR2E1
- CIC =| NR2E1
- ETV6/ETV7 =| PROX1
- RASA1 -| KRAS
- ROS1 -> GRB2; PTPN11/101374328 [PTPN11]
- GRB2 -> SOS1/SOS2
- PTPN11/101374328 [PTPN11] -> GRB2
- SPRY2 -| GRB2
- SPRY2 -> RASA3
- RASA3 -| KRAS
- PPP2CB/PPP2CA dephosphorylates KSR2 and BRAF
- KSR2 --- YWHAQ/YWHAB/YWHAZ
- CNKSR2 -> BRAF
- CNKSR2 --- SAMD10/SAMD12
- IPO7 -> MAPK1/MAPK3
- XPO1 -| ETV6/ETV7
- SIAH1/101371511 [SIAH1]/101383287 [SIAH1] --- TBL1X/TBL1XR1
- SIAH1/101371511 [SIAH1]/101383287 [SIAH1] -> UBE2D1/UBE2D3/UBE2D2
- FRK phosphorylates DOK2
- SRC phosphorylates DOK2
- TEC/101372053 [TEC] phosphorylates DOK2
- RREB1 -| JUN
- JUN => BMP4; PFN4 group (PFN4, PFN3, PFN2, PFN1, 101371877 [PFN]); DUSP10
- DUSP10 -| MAPK10/MAPK8/MAPK9 (dephosphorylation)
- MAPK10/MAPK8/MAPK9 phosphorylates JUN
- MAPK10/MAPK8/MAPK9 -| ETV6/ETV7 (phosphorylation)
- ETV6/ETV7 =| BMP4; PFN4 group; DUSP10
- RAC1/101366544 [RAC1] -> TNIK; MAP3K9
- TNIK phosphorylates MAP3K9 and MAP3K7
- TNIK --- TRAF6
- TRAF6 --- MAP3K7
- MAP3K7 phosphorylates MAP2K7 and MAP2K4
- MAP2K4 phosphorylates MAPK10/MAPK8/MAPK9
- MAP2K7 phosphorylates MAPK10/MAPK8/MAPK9
- MAP3K9 phosphorylates MAP2K7
- PPM1B -| MAP3K9; MAP3K7 (dephosphorylation)
- STRN3/STRN4/STRN --- MAPK10/MAPK8/MAPK9; MAP2K7; JUN
- CYLD -> TRAF6
- TAB2 --- TRAF6; MAP3K7
- MAP3K4 phosphorylates MAP2K3
- MAP2K3 phosphorylates MAPK13 group (MAPK13, MAPK14, MAPK11, MAPK12)
- MAPK13 group phosphorylates ATF2 and MEF2A
- MAPK13 group => TBX2 (indirect effect)
- ATF2 => DUOX2/DUOX1
- MEF2A => SOD2/101382057 [SOD2]
- MAP3K5 phosphorylates MAP2K3
- MAP3K7 phosphorylates MAP2K3
- MAP3K9 phosphorylates MAP2K3
- BMP4 -> BMPR1B
- BMPR1B ..> MAPK13 group

## Genes
- ETS1 (101372127): protein C-ets-1 isoform X1 [K02678]
- SOS1 (101369947): son of sevenless homolog 1 isoform X1 [K03099]
- SOS2 (101385114): son of sevenless homolog 2 isoform X1 [K03099]
- TRAF6 (101362953): TNF receptor-associated factor 6 [K03175; EC 2.3.2.27]
- ETV6 (101368756): transcription factor ETV6 [K03211]
- ETV7 (101379840): transcription factor ETV7 [K03211]
- RASA1 (101372560): ras GTPase-activating protein 1 [K04352]
- EGFR (101386858): epidermal growth factor receptor isoform X2 [K04361; EC 2.7.10.1]
- GRB2 (101362094): growth factor receptor-bound protein 2 isoform X1 [K04364]
- BRAF (101377465): serine/threonine-protein kinase B-raf [K04365; EC 2.7.11.1]
- MAP2K1 (101365373): dual specificity mitogen-activated protein kinase kinase 1 isoform X1 [K04368; EC 2.7.12.2]
- MAPK1 (101372573): mitogen-activated protein kinase 1 isoform X1 [K04371; EC 2.7.11.24]
- MAPK3 (101382213): mitogen-activated protein kinase 3 isoform X1 [K04371; EC 2.7.11.24]
- PPP2CB (101367482): serine/threonine-protein phosphatase 2A catalytic subunit beta isoform [K04382; EC 3.1.3.16]
- PPP2CA (101376533): serine/threonine-protein phosphatase 2A catalytic subunit alpha isoform [K04382; EC 3.1.3.16]
- 101366544: LOW QUALITY PROTEIN: ras-related C3 botulinum toxin substrate 1-like [K04392]
- RAC1 (101378519): ras-related C3 botulinum toxin substrate 1 isoform X1 [K04392]
- TAB2 (101369627): TGF-beta-activated kinase 1 and MAP3K7-binding protein 2 [K04404]
- MAP3K9 (101379119): mitogen-activated protein kinase kinase kinase 9 [K04417; EC 2.7.11.25]
- MAP3K5 (101374728): mitogen-activated protein kinase kinase kinase 5 [K04426; EC 2.7.11.25]
- MAP3K7 (101376824): mitogen-activated protein kinase kinase kinase 7 isoform X1 [K04427; EC 2.7.11.25]
- MAP3K4 (101379514): mitogen-activated protein kinase kinase kinase 4 isoform X1 [K04428; EC 2.7.11.25]
- MAP2K4 (101386473): dual specificity mitogen-activated protein kinase kinase 4 isoform X2 [K04430; EC 2.7.12.2]
- MAP2K7 (101382078): dual specificity mitogen-activated protein kinase kinase 7 isoform X1 [K04431; EC 2.7.12.2]
- MAP2K3 (101378651): dual specificity mitogen-activated protein kinase kinase 3 [K04432; EC 2.7.12.2]
- MAPK10 (101367488): mitogen-activated protein kinase 10 isoform X1 [K04440; EC 2.7.11.24]
- MAPK8 (101374143): mitogen-activated protein kinase 8 isoform X3 [K04440; EC 2.7.11.24]
- MAPK9 (101376185): mitogen-activated protein kinase 9 isoform X2 [K04440; EC 2.7.11.24]
- MAPK13 (101377143): mitogen-activated protein kinase 13 isoform X1 [K04441; EC 2.7.11.24]
- MAPK14 (101377430): mitogen-activated protein kinase 14 isoform X1 [K04441; EC 2.7.11.24]
- MAPK11 (101382259): mitogen-activated protein kinase 11 isoform X1 [K04441; EC 2.7.11.24]
- MAPK12 (101382558): mitogen-activated protein kinase 12 [K04441; EC 2.7.11.24]
- JUN (101368207): transcription factor AP-1 isoform X1 [K04448]
- ATF2 (101374034): cyclic AMP-dependent transcription factor ATF-2 isoform X1 [K04450]
- PPM1B (101384232): protein phosphatase 1B isoform X1 [K04461; EC 3.1.3.16]
- TLE1 (101368950): transducin-like enhancer protein 1 isoform X4 [K04497]
- TLE3 (101377088): transducin-like enhancer protein 3 isoform X2 [K04497]
- 101377915: protein groucho-1 [K04497]
- TLE4 (101381815): transducin-like enhancer protein 4 isoform X3 [K04497]
- TLE2 (101385963): transducin-like enhancer protein 2 isoform X2 [K04497]
- TLE6 (101386452): transducin-like enhancer protein 6 [K04497]
- 101371511: E3 ubiquitin-protein ligase SIAH1-like [K04506; EC 2.3.2.27]
- 101383287: LOW QUALITY PROTEIN: E3 ubiquitin-protein ligase SIAH1-like [K04506; EC 2.3.2.27]
- SIAH1 (101385058): E3 ubiquitin-protein ligase SIAH1 isoform X1 [K04506; EC 2.3.2.27]
- TBL1X (101365296): transducin (beta)-like 1 [K04508]
- TBL1XR1 (101372852): transducin (beta)-like 1 [K04508]
- 101382057: superoxide dismutase [Mn], mitochondrial-like [K04564; EC 1.15.1.1]
- SOD2 (101384620): superoxide dismutase [Mn], mitochondrial [K04564; EC 1.15.1.1]
- BMP4 (101380696): bone morphogenetic protein 4 [K04662]
- ROS1 (101381643): LOW QUALITY PROTEIN: proto-oncogene tyrosine-protein kinase ROS [K05088; EC 2.7.10.1]
- SRC (101368668): proto-oncogene tyrosine-protein kinase Src [K05704; EC 2.7.10.2]
- PFN4 (101371057): profilin-4 [K05759]
- 101371877: profilin-2-like [K05759]
- PFN3 (101378166): profilin-3 [K05759]
- PFN2 (101380509): profilin-2 isoform X1 [K05759]
- PFN1 (101386277): profilin-1 [K05759]
- SHC1 (101373821): SHC-transforming protein 1 isoform X2 [K06279]
- UBE2D1 (101367319): ubiquitin-conjugating enzyme E2 D1 isoform X2 [K06689; EC 2.3.2.23]
- UBE2D3 (101372286): ubiquitin-conjugating enzyme E2 D3 isoform X1 [K06689; EC 2.3.2.23]
- UBE2D2 (101383851): ubiquitin-conjugating enzyme E2 D2 [K06689; EC 2.3.2.23]
- PTPN11 (101368461): tyrosine-protein phosphatase non-receptor type 11 [K07293; EC 3.1.3.48]
- 101374328: tyrosine-protein phosphatase non-receptor type 11-like [K07293; EC 3.1.3.48]
- 101372053: LOW QUALITY PROTEIN: tyrosine-protein kinase Tec-like [K07364; EC 2.7.10.2]
- TEC (101379699): tyrosine-protein kinase Tec [K07364; EC 2.7.10.2]
- KRAS (101370458): GTPase KRas isoform X2 [K07827]
- NR2E1 (101367042): nuclear receptor subfamily 2 group E member 1 [K08545]
- CYLD (101374331): ubiquitin carboxyl-terminal hydrolase CYLD isoform X1 [K08601; EC 3.4.19.12]
- TNIK (101367303): TRAF2 and NCK-interacting protein kinase isoform X1 [K08840; EC 2.7.11.1]
- FRK (101363784): tyrosine-protein kinase FRK [K08892; EC 2.7.10.2]
- MEF2A (101382818): myocyte-specific enhancer factor 2A isoform X3 [K09260]
- TBX2 (101368322): T-box transcription factor TBX2 [K10176]
- RASA3 (101371150): Ras GTPase-activating protein 3 [K12380]
- DUOX2 (101365122): LOW QUALITY PROTEIN: dual oxidase 2 [K13411; EC 1.6.3.1, 1.11.1.-]
- DUOX1 (101365433): dual oxidase 1 [K13411; EC 1.6.3.1, 1.11.1.-]
- BMPR1B (101373181): bone morphogenetic protein receptor type-1B isoform X1 [K13578; EC 2.7.11.30]
- XPO1 (101380184): exportin-1 [K14290]
- YWHAQ (101377965): 14-3-3 protein theta [K16197]
- YWHAB (101381520): 14-3-3 protein beta/alpha [K16197]
- YWHAZ (101384625): 14-3-3 protein zeta/delta isoform X2 [K16197]
- SPRY2 (101365708): protein sprouty homolog 2 [K17383]
- CNKSR2 (101365846): connector enhancer of kinase suppressor of Ras 2 [K17536]
- STRN3 (101364095): striatin 1/3/4 [K17608]
- STRN4 (101370213): striatin 1/3/4 [K17608]
- STRN (101387006): striatin 1/3/4 [K17608]
- KSR2 (101375151): kinase suppressor of Ras 2 [K18529; EC 2.7.11.1]
- RREB1 (101369032): ras-responsive element-binding protein 1 [K20210]
- PROX1 (101372461): prospero homeobox protein 1 [K20211]
- DUSP10 (101368450): dual specificity protein phosphatase 10 [K20216; EC 3.1.3.16, 3.1.3.48]
- IPO7 (101385246): importin-7 isoform X1 [K20223]
- CIC (101374239): protein capicua homolog isoform X2 [K20225]
- DOK2 (101378564): docking protein 2 [K20234]
- SAMD10 (101366813): sterile alpha motif domain-containing protein 10/12 [K28209]
- SAMD12 (101381832): sterile alpha motif domain-containing protein 10/12 [K28209]
